AMP biosynthesis via de novo pathway in Symmachiella macrocystis

Class: Purine metabolism. Proteins placed by automatic annotation (unreviewed entries).

Sub-pathway: AMP from IMP
Step 1 of 2: adenylosuccinate synthase (EC 6.3.4.4). Genes: purA (CA54_27510, A0A5C6BSQ1)
  IMP + L-aspartate + GTP = N(6)-(1,2-dicarboxyethyl)-AMP + GDP + phosphate + 2 H(+) [RHEA:15753]
Step 2 of 2: adenylosuccinate lyase (EC 4.3.2.2). Genes: purB (CA54_24610, A0A5C6BQY7)
  (2S)-2-[5-amino-1-(5-phospho-beta-D-ribosyl)imidazole-4-carboxamido]succinate = 5-amino-1-(5-phospho-beta-D-ribosyl)imidazole-4-carboxamide + fumarate [RHEA:23920]
  N(6)-(1,2-dicarboxyethyl)-AMP = fumarate + AMP [RHEA:16853]
